L-histidine degradation into L-glutamate in Cupriavidus cauae

Class: Amino-acid degradation. Proteins placed by automatic annotation (unreviewed entries).

Sub-pathway: N-formimidoyl-L-glutamate from L-histidine
Step 1 of 3: histidine ammonia-lyase (EC 4.3.1.3). Genes: hutH (F1599_12940, A0A5M8ANR2)
  L-histidine = trans-urocanate + NH4(+) [RHEA:21232]
Step 2 of 3: urocanate hydratase (EC 4.2.1.49). Genes: hutU (F1599_12935, A0A5M8AQC2)
  4-imidazolone-5-propanoate = trans-urocanate + H2O [RHEA:13101]
Step 3 of 3: imidazolonepropionase (EC 3.5.2.7). Genes: hutI (F1599_12925, A0A5M8AJ95)
  4-imidazolone-5-propanoate + H2O = N-formimidoyl-L-glutamate [RHEA:23660]
